Organism: Streptomyces violaceusniger. Proteins placed by automatic annotation (unreviewed entries).

Other members. Genes: SVIO_100520 (A0A4D4LNF1)

Pathway: L-arabinan degradation (glycan metabolism) in Streptomyces violaceusniger.
